Peaxi162Scf00832g00315 targets (part 6 of 6)
Petunia axillaris, PlantRegMap

Method: promoter scan with the factor's binding motif, no further support

Genes with the motif in their promoter, continued:
Peaxi162Scf00753g00022 Peaxi162Scf00753g00218 Peaxi162Scf00753g00219 Peaxi162Scf00753g00220 Peaxi162Scf00753g00337 Peaxi162Scf00753g00411 Peaxi162Scf00753g00613 Peaxi162Scf00755g00011 Peaxi162Scf00755g00025 Peaxi162Scf00755g00415 Peaxi162Scf00756g00019 Peaxi162Scf00756g00431 Peaxi162Scf00756g00437 Peaxi162Scf00757g00049 Peaxi162Scf00757g00315 Peaxi162Scf00758g00011 Peaxi162Scf00758g00054 Peaxi162Scf00758g00214 Peaxi162Scf00759g00211 Peaxi162Scf00759g00216 Peaxi162Scf00760g00014 Peaxi162Scf00760g00021 Peaxi162Scf00760g00023 Peaxi162Scf00760g00035 Peaxi162Scf00760g00122
Peaxi162Scf00760g00127 Peaxi162Scf00760g00213 Peaxi162Scf00760g00214 Peaxi162Scf00760g00224 Peaxi162Scf00761g00051 Peaxi162Scf00761g00079 Peaxi162Scf00762g00111 Peaxi162Scf00763g00043 Peaxi162Scf00763g00045 Peaxi162Scf00763g00048 Peaxi162Scf00763g00229 Peaxi162Scf00763g00331 Peaxi162Scf00763g00332 Peaxi162Scf00763g00337 Peaxi162Scf00763g00412 Peaxi162Scf00763t00041 Peaxi162Scf00764g00111 Peaxi162Scf00764t00001 Peaxi162Scf00765g00131 Peaxi162Scf00765g00214 Peaxi162Scf00767g00033 Peaxi162Scf00767g00037 Peaxi162Scf00767g00417 Peaxi162Scf00767g00522 Peaxi162Scf00767g00524
Peaxi162Scf00767g00611 Peaxi162Scf00768g00516 Peaxi162Scf00769g00003 Peaxi162Scf00769g00011 Peaxi162Scf00770g00042 Peaxi162Scf00770g00128 Peaxi162Scf00772g00016 Peaxi162Scf00772g00022 Peaxi162Scf00773g00063 Peaxi162Scf00773g00119 Peaxi162Scf00774g00007 Peaxi162Scf00774g00013 Peaxi162Scf00774g00021 Peaxi162Scf00774g00022 Peaxi162Scf00774g00122 Peaxi162Scf00774g00126 Peaxi162Scf00774g00226 Peaxi162Scf00775g00042 Peaxi162Scf00776g00113 Peaxi162Scf00776g00224 Peaxi162Scf00776g00233 Peaxi162Scf00776g00324 Peaxi162Scf00777g00049 Peaxi162Scf00777g00053 Peaxi162Scf00778g00006
Peaxi162Scf00778g00014 Peaxi162Scf00778g00021 Peaxi162Scf00778g00312 Peaxi162Scf00779g00032 Peaxi162Scf00779g00110 Peaxi162Scf00779g00111 Peaxi162Scf00779g00113 Peaxi162Scf00779g00210 Peaxi162Scf00780g00021 Peaxi162Scf00780t00061 Peaxi162Scf00781t00041 Peaxi162Scf00782g00007 Peaxi162Scf00782g00412 Peaxi162Scf00783g00010 Peaxi162Scf00783g00135 Peaxi162Scf00783g00213 Peaxi162Scf00783g00216 Peaxi162Scf00783g00217 Peaxi162Scf00783g00226 Peaxi162Scf00783g00325 Peaxi162Scf00784g00031 Peaxi162Scf00784g00034 Peaxi162Scf00784g00045 Peaxi162Scf00785g00036 Peaxi162Scf00785g00113
Peaxi162Scf00786g00005 Peaxi162Scf00786g00012 Peaxi162Scf00786g00013 Peaxi162Scf00786g00323 Peaxi162Scf00786g00328 Peaxi162Scf00786g00434 Peaxi162Scf00788g00012 Peaxi162Scf00788g00013 Peaxi162Scf00788g00047 Peaxi162Scf00788g00110 Peaxi162Scf00788g00213 Peaxi162Scf00788g00218 Peaxi162Scf00788g00312 Peaxi162Scf00789g00013 Peaxi162Scf00789g00035 Peaxi162Scf00789g00061 Peaxi162Scf00789g00218 Peaxi162Scf00789g00219 Peaxi162Scf00789g00411 Peaxi162Scf00789g00529 Peaxi162Scf00789g00619 Peaxi162Scf00790g00017 Peaxi162Scf00791g00316 Peaxi162Scf00791g10011 Peaxi162Scf00792g00041
Peaxi162Scf00793g00038 Peaxi162Scf00793g00215 Peaxi162Scf00793g00342 Peaxi162Scf00793g00345 Peaxi162Scf00793t00031 Peaxi162Scf00795g00039 Peaxi162Scf00795g00056 Peaxi162Scf00795g00216 Peaxi162Scf00795t00021 Peaxi162Scf00796g00114 Peaxi162Scf00797g00008 Peaxi162Scf00797g00115 Peaxi162Scf00798g00027 Peaxi162Scf00799g00043 Peaxi162Scf00799g00113 Peaxi162Scf00800g00054 Peaxi162Scf00801g00731 Peaxi162Scf00802g00013 Peaxi162Scf00802g00025 Peaxi162Scf00802g00028 Peaxi162Scf00802g00030 Peaxi162Scf00802g00233 Peaxi162Scf00802g00234 Peaxi162Scf00802g00238 Peaxi162Scf00802g00239
Peaxi162Scf00803g00003 Peaxi162Scf00803g00018 Peaxi162Scf00803g00055 Peaxi162Scf00803g00413 Peaxi162Scf00803g00423 Peaxi162Scf00803g00527 Peaxi162Scf00803g00535 Peaxi162Scf00804g00007 Peaxi162Scf00804g00017 Peaxi162Scf00804g00120 Peaxi162Scf00805g00021 Peaxi162Scf00805g00053 Peaxi162Scf00807g00004 Peaxi162Scf00807g00024 Peaxi162Scf00807g00079 Peaxi162Scf00807g00217 Peaxi162Scf00808g00111 Peaxi162Scf00809g00410 Peaxi162Scf00809g00422 Peaxi162Scf00811g00009 Peaxi162Scf00811g00031 Peaxi162Scf00811g00033 Peaxi162Scf00811g00111 Peaxi162Scf00811g00112 Peaxi162Scf00811g00441
Peaxi162Scf00811g00447 Peaxi162Scf00811t00041 Peaxi162Scf00812g00015 Peaxi162Scf00813g00002 Peaxi162Scf00813g00005 Peaxi162Scf00813g00112 Peaxi162Scf00813g00124 Peaxi162Scf00814g00013 Peaxi162Scf00814g00242 Peaxi162Scf00814g00243 Peaxi162Scf00815g00118 Peaxi162Scf00815g00125 Peaxi162Scf00815g00311 Peaxi162Scf00815g00352 Peaxi162Scf00815g00355 Peaxi162Scf00815g00356 Peaxi162Scf00815t00031 Peaxi162Scf00816g00014 Peaxi162Scf00816g00023 Peaxi162Scf00816g00052 Peaxi162Scf00817g00023 Peaxi162Scf00817g00123 Peaxi162Scf00818g00020 Peaxi162Scf00818g00045 Peaxi162Scf00818g00048
Peaxi162Scf00818g00118 Peaxi162Scf00818g00123 Peaxi162Scf00818g00124 Peaxi162Scf00818g00216 Peaxi162Scf00818g00320 Peaxi162Scf00818g00322 Peaxi162Scf00818g00323 Peaxi162Scf00818g00414 Peaxi162Scf00818g00526 Peaxi162Scf00818g10014 Peaxi162Scf00819g00033 Peaxi162Scf00820g00017 Peaxi162Scf00820g00056 Peaxi162Scf00821g00039 Peaxi162Scf00821g00110 Peaxi162Scf00821g00111 Peaxi162Scf00821g00312 Peaxi162Scf00821g00315 Peaxi162Scf00822g00048 Peaxi162Scf00822g00212 Peaxi162Scf00822g00313 Peaxi162Scf00822g00314 Peaxi162Scf00822g00315 Peaxi162Scf00823g00003 Peaxi162Scf00823g00024
Peaxi162Scf00823g00217 Peaxi162Scf00824g00113 Peaxi162Scf00824g00114 Peaxi162Scf00825g00016 Peaxi162Scf00825g00019 Peaxi162Scf00825g00122 Peaxi162Scf00825g00233 Peaxi162Scf00825g00236 Peaxi162Scf00825g00311 Peaxi162Scf00826g00022 Peaxi162Scf00827g00055 Peaxi162Scf00827g00065 Peaxi162Scf00827g00410 Peaxi162Scf00828g00013 Peaxi162Scf00828g00024 Peaxi162Scf00828g00116 Peaxi162Scf00828g00210 Peaxi162Scf00828g00311 Peaxi162Scf00828g00316 Peaxi162Scf00828g00415 Peaxi162Scf00828g00416 Peaxi162Scf00828g10023 Peaxi162Scf00832g00018 Peaxi162Scf00832g00315 Peaxi162Scf00833g00532
Peaxi162Scf00834g00013 Peaxi162Scf00835g00317 Peaxi162Scf00836g00219 Peaxi162Scf00837g00009 Peaxi162Scf00837g00515 Peaxi162Scf00839g00013 Peaxi162Scf00839g00234 Peaxi162Scf00840g00009 Peaxi162Scf00840g00115 Peaxi162Scf00840g00421 Peaxi162Scf00841g00032 Peaxi162Scf00841g00112 Peaxi162Scf00841t00031 Peaxi162Scf00842g00015 Peaxi162Scf00842g00017 Peaxi162Scf00842g00018 Peaxi162Scf00842g00111 Peaxi162Scf00842g00211 Peaxi162Scf00842g00322 Peaxi162Scf00842g00323 Peaxi162Scf00842g00430 Peaxi162Scf00843g00002 Peaxi162Scf00843g00011 Peaxi162Scf00843g00220 Peaxi162Scf00845g00031
Peaxi162Scf00845g00034 Peaxi162Scf00845g00116 Peaxi162Scf00845g00311 Peaxi162Scf00847g00012 Peaxi162Scf00847g00211 Peaxi162Scf00848g00012 Peaxi162Scf00848g00218 Peaxi162Scf00848g00224 Peaxi162Scf00850g00010 Peaxi162Scf00850g00415 Peaxi162Scf00851g00005 Peaxi162Scf00851g00031 Peaxi162Scf00851g00054 Peaxi162Scf00851g00425 Peaxi162Scf00853g00423 Peaxi162Scf00853g00424 Peaxi162Scf00853g00434 Peaxi162Scf00854g00018 Peaxi162Scf00854g00031 Peaxi162Scf00854g00221 Peaxi162Scf00855g00013 Peaxi162Scf00855g00210 Peaxi162Scf00855g00229 Peaxi162Scf00855g00233 Peaxi162Scf00856g00116
Peaxi162Scf00856g00213 Peaxi162Scf00858g00312 Peaxi162Scf00858g10016 Peaxi162Scf00859g00010 Peaxi162Scf00860g00017 Peaxi162Scf00860g00023 Peaxi162Scf00861g00326 Peaxi162Scf00862g00111 Peaxi162Scf00870g00021 Peaxi162Scf00870g00212 Peaxi162Scf00870g00217 Peaxi162Scf00870g00218 Peaxi162Scf00871g00029 Peaxi162Scf00871g00047 Peaxi162Scf00872g00026 Peaxi162Scf00875g00019 Peaxi162Scf00875g00113 Peaxi162Scf00875g00226 Peaxi162Scf00875g00227 Peaxi162Scf00875g00318 Peaxi162Scf00876g00004 Peaxi162Scf00876g00021 Peaxi162Scf00876g00022 Peaxi162Scf00876g00219 Peaxi162Scf00876g00431
Peaxi162Scf00876g00446 Peaxi162Scf00878g00015 Peaxi162Scf00879g00019 Peaxi162Scf00879g00020 Peaxi162Scf00879g00021 Peaxi162Scf00881g00225 Peaxi162Scf00881g00226 Peaxi162Scf00882g00017 Peaxi162Scf00882g00021 Peaxi162Scf00882g00218 Peaxi162Scf00883g00002 Peaxi162Scf00883g00007 Peaxi162Scf00883g00078 Peaxi162Scf00883g00321 Peaxi162Scf00883g01013 Peaxi162Scf00883g01014 Peaxi162Scf00886g00003 Peaxi162Scf00886g00015 Peaxi162Scf00888g00113 Peaxi162Scf00888g00511 Peaxi162Scf00889g00110 Peaxi162Scf00889g00111 Peaxi162Scf00889g00226 Peaxi162Scf00889g00227 Peaxi162Scf00890g00001
Peaxi162Scf00891g00120 Peaxi162Scf00891g00127 Peaxi162Scf00891g00219 Peaxi162Scf00892g00009 Peaxi162Scf00892g00114 Peaxi162Scf00892g00121 Peaxi162Scf00892g00124 Peaxi162Scf00893g00433 Peaxi162Scf00895g00113 Peaxi162Scf00895g00210 Peaxi162Scf00895g00211 Peaxi162Scf00895t00031 Peaxi162Scf00896g00009 Peaxi162Scf00896g00011 Peaxi162Scf00896g00014 Peaxi162Scf00897g00013 Peaxi162Scf00897g00016 Peaxi162Scf00897g00017 Peaxi162Scf00897g00038 Peaxi162Scf00897g00039 Peaxi162Scf00898g00011 Peaxi162Scf00899g00310 Peaxi162Scf00899g00411 Peaxi162Scf00900g00013 Peaxi162Scf00901g00111
Peaxi162Scf00901g00317 Peaxi162Scf00901g00321 Peaxi162Scf00901g00418 Peaxi162Scf00901g00420 Peaxi162Scf00904g00047 Peaxi162Scf00904g00131 Peaxi162Scf00904g00132 Peaxi162Scf00904g00214 Peaxi162Scf00904g00217 Peaxi162Scf00904g00453 Peaxi162Scf00904g00464 Peaxi162Scf00904g00467 Peaxi162Scf00904g00468 Peaxi162Scf00906g00002 Peaxi162Scf00906g00227 Peaxi162Scf00907g00023 Peaxi162Scf00907g00221 Peaxi162Scf00907g00226 Peaxi162Scf00907g10027 Peaxi162Scf00908g00011 Peaxi162Scf00909g00023 Peaxi162Scf00909g00026 Peaxi162Scf00909g00223 Peaxi162Scf00910g00220 Peaxi162Scf00911g00004
Peaxi162Scf00911g00010 Peaxi162Scf00911g00110 Peaxi162Scf00911g00316 Peaxi162Scf00912g00019 Peaxi162Scf00912g00111 Peaxi162Scf00912g00139 Peaxi162Scf00912g10012 Peaxi162Scf00913g00322 Peaxi162Scf00914g00315 Peaxi162Scf00914g00528 Peaxi162Scf00914g00530 Peaxi162Scf00915g00024 Peaxi162Scf00915g00025 Peaxi162Scf00915g00027 Peaxi162Scf00915g00037 Peaxi162Scf00915g00123 Peaxi162Scf00915g00125 Peaxi162Scf00915g00250 Peaxi162Scf00915g00253 Peaxi162Scf00915g00255 Peaxi162Scf00916g00134 Peaxi162Scf00916g00135 Peaxi162Scf00916g00219 Peaxi162Scf00917g00026 Peaxi162Scf00918g00027
Peaxi162Scf00918g00414 Peaxi162Scf00918g00415 Peaxi162Scf00919g00026 Peaxi162Scf00919g00313 Peaxi162Scf00919t00041 Peaxi162Scf00920g00062 Peaxi162Scf00920g00411 Peaxi162Scf00920g00510 Peaxi162Scf00921g00004 Peaxi162Scf00921g00026 Peaxi162Scf00921g00134 Peaxi162Scf00921g00138 Peaxi162Scf00921g00139 Peaxi162Scf00921g00239 Peaxi162Scf00921g00259 Peaxi162Scf00922g00317 Peaxi162Scf00924g00013 Peaxi162Scf00924g00122 Peaxi162Scf00925g00013 Peaxi162Scf00926g00006 Peaxi162Scf00926g00031 Peaxi162Scf00926g00518 Peaxi162Scf00926g00519 Peaxi162Scf00927g00035 Peaxi162Scf00928g00033
Peaxi162Scf00928g00034 Peaxi162Scf00928g00126 Peaxi162Scf00928g00136 Peaxi162Scf00928g00224 Peaxi162Scf00928g00242 Peaxi162Scf00928t00021 Peaxi162Scf00929g00314 Peaxi162Scf00929g00515 Peaxi162Scf00929g00711 Peaxi162Scf00931g00117 Peaxi162Scf00931g00118 Peaxi162Scf00932g00016 Peaxi162Scf00932g00522 Peaxi162Scf00933g00005 Peaxi162Scf00934g00146 Peaxi162Scf00934g00148 Peaxi162Scf00936g00015 Peaxi162Scf00936g00210 Peaxi162Scf00937g00111 Peaxi162Scf00937g00119 Peaxi162Scf00938g00115 Peaxi162Scf00938g00213 Peaxi162Scf00938g00311 Peaxi162Scf00938g00313 Peaxi162Scf00939g00126
Peaxi162Scf00939g00210 Peaxi162Scf00939g00231 Peaxi162Scf00940g00038 Peaxi162Scf00942g00021 Peaxi162Scf00942g00037 Peaxi162Scf00942g00111 Peaxi162Scf00942g00119 Peaxi162Scf00942g00121 Peaxi162Scf00942g00122 Peaxi162Scf00943g00014 Peaxi162Scf00943g00215 Peaxi162Scf00943g00417 Peaxi162Scf00943g00418 Peaxi162Scf00944g00011 Peaxi162Scf00944g00026 Peaxi162Scf00944g00145 Peaxi162Scf00944g00154 Peaxi162Scf00945g00005 Peaxi162Scf00945g00016 Peaxi162Scf00945g00023 Peaxi162Scf00945g00119 Peaxi162Scf00945g00121 Peaxi162Scf00945g00216 Peaxi162Scf00947g00005 Peaxi162Scf00947g00115
Peaxi162Scf00947g00116 Peaxi162Scf00948g00223 Peaxi162Scf00949g00112 Peaxi162Scf00950g00310 Peaxi162Scf00951g00313 Peaxi162Scf00951g00330 Peaxi162Scf00951g00331 Peaxi162Scf00951g00335 Peaxi162Scf00952g00031 Peaxi162Scf00952g00314 Peaxi162Scf00952g00315 Peaxi162Scf00953g00001 Peaxi162Scf00953g00116 Peaxi162Scf00953g00119 Peaxi162Scf00953g00513 Peaxi162Scf00953t00052 Peaxi162Scf00954g00224 Peaxi162Scf00955g00214 Peaxi162Scf00955g00216 Peaxi162Scf00955g00322 Peaxi162Scf00955t00031 Peaxi162Scf00956g00016 Peaxi162Scf00956g00017 Peaxi162Scf00956g00310 Peaxi162Scf00956g00312
Peaxi162Scf00956g00315 Peaxi162Scf00957g00326 Peaxi162Scf00957g00328 Peaxi162Scf00958g00036 Peaxi162Scf00959g00013 Peaxi162Scf00959g00023 Peaxi162Scf00959g00123 Peaxi162Scf00959g00126 Peaxi162Scf00959g00218 Peaxi162Scf00959g00316 Peaxi162Scf00959g00317 Peaxi162Scf00959g00413 Peaxi162Scf00959g00414 Peaxi162Scf00959t00043 Peaxi162Scf00961g00038 Peaxi162Scf00961g00042 Peaxi162Scf00961g00116 Peaxi162Scf00961g00415 Peaxi162Scf00962g00002 Peaxi162Scf00962g00019 Peaxi162Scf00962g00310 Peaxi162Scf00962t00001 Peaxi162Scf00964g00001 Peaxi162Scf00964g00003 Peaxi162Scf00964g00021
Peaxi162Scf00964g00022 Peaxi162Scf00964g00025 Peaxi162Scf00965g00001 Peaxi162Scf00965g00034 Peaxi162Scf00966g00021 Peaxi162Scf00968g00212 Peaxi162Scf00968g00312 Peaxi162Scf00970g00006 Peaxi162Scf00970g00146 Peaxi162Scf00970g00159 Peaxi162Scf00970g00160 Peaxi162Scf00970g00169 Peaxi162Scf00972g00027 Peaxi162Scf00973g00025 Peaxi162Scf00973g00319 Peaxi162Scf00975g00122 Peaxi162Scf00975g00130 Peaxi162Scf00975t00001 Peaxi162Scf00975t00002 Peaxi162Scf00977g00002 Peaxi162Scf00977g00319 Peaxi162Scf00978g00116 Peaxi162Scf00978g00214 Peaxi162Scf00978g00217 Peaxi162Scf00978g00427
Peaxi162Scf00979g00008 Peaxi162Scf00981g00031 Peaxi162Scf00981g00214 Peaxi162Scf00981g00314 Peaxi162Scf00981g00419 Peaxi162Scf00981g00420 Peaxi162Scf00981g00430 Peaxi162Scf00982g00026 Peaxi162Scf00982g00215 Peaxi162Scf00982g00216 Peaxi162Scf00983g00415 Peaxi162Scf00984g00024 Peaxi162Scf00984g00118 Peaxi162Scf00984g00245 Peaxi162Scf00984g00248 Peaxi162Scf00984g10024 Peaxi162Scf00985g00422 Peaxi162Scf00986g00024 Peaxi162Scf00986g00223 Peaxi162Scf00987g00035 Peaxi162Scf00987g00036 Peaxi162Scf00987g00417 Peaxi162Scf00988g00018 Peaxi162Scf00988g00019 Peaxi162Scf00988g00320
Peaxi162Scf00989g00014 Peaxi162Scf00989g00015 Peaxi162Scf00991g00015 Peaxi162Scf00991g00324 Peaxi162Scf00991g00335 Peaxi162Scf00991g00337 Peaxi162Scf00992g00013 Peaxi162Scf00993g00028 Peaxi162Scf00995g00034 Peaxi162Scf00995g00322 Peaxi162Scf00995g00323 Peaxi162Scf00995g00325 Peaxi162Scf00998g00012 Peaxi162Scf00998g00126 Peaxi162Scf00999t00021 Peaxi162Scf00999t00032 Peaxi162Scf00999t00033 Peaxi162Scf01002g00006 Peaxi162Scf01002g00117 Peaxi162Scf01002g00214 Peaxi162Scf01003g00015 Peaxi162Scf01004t00021 Peaxi162Scf01006g00026 Peaxi162Scf01006g00312 Peaxi162Scf01007g00004
Peaxi162Scf01007g00005 Peaxi162Scf01007g00120 Peaxi162Scf01009t00021 Peaxi162Scf01010g00010 Peaxi162Scf01010g00125 Peaxi162Scf01010g00129 Peaxi162Scf01011g00014 Peaxi162Scf01011g00213 Peaxi162Scf01012g00018 Peaxi162Scf01012g00020 Peaxi162Scf01012g00229 Peaxi162Scf01012g00235 Peaxi162Scf01012g00242 Peaxi162Scf01013g00025 Peaxi162Scf01013g00027 Peaxi162Scf01013g00124 Peaxi162Scf01013g00127 Peaxi162Scf01013g00225 Peaxi162Scf01013g00239 Peaxi162Scf01015g00114 Peaxi162Scf01018g00012 Peaxi162Scf01018g00215 Peaxi162Scf01019g00015 Peaxi162Scf01019g00112 Peaxi162Scf01021g00023
Peaxi162Scf01021g00121 Peaxi162Scf01022g00110 Peaxi162Scf01022g00326 Peaxi162Scf01023g00416 Peaxi162Scf01024g00111 Peaxi162Scf01024g00323 Peaxi162Scf01026g00019 Peaxi162Scf01026g00260 Peaxi162Scf01026g00267 Peaxi162Scf01028g00001 Peaxi162Scf01028g00002 Peaxi162Scf01029g00011 Peaxi162Scf01029g00041 Peaxi162Scf01029g00046 Peaxi162Scf01029g00212 Peaxi162Scf01030g00012 Peaxi162Scf01030g00119 Peaxi162Scf01030t00001 Peaxi162Scf01034g00011 Peaxi162Scf01035g00005 Peaxi162Scf01035g00113 Peaxi162Scf01035g00220 Peaxi162Scf01038g00137 Peaxi162Scf01038g00142 Peaxi162Scf01038g00149
Peaxi162Scf01039g00026 Peaxi162Scf01039g00110 Peaxi162Scf01040g00007 Peaxi162Scf01040g00010 Peaxi162Scf01041g00110 Peaxi162Scf01041g00311 Peaxi162Scf01042g00028 Peaxi162Scf01042g00111 Peaxi162Scf01049g00009 Peaxi162Scf01049g00013 Peaxi162Scf01049g00037 Peaxi162Scf01051g00002 Peaxi162Scf01051g00019 Peaxi162Scf01051g00133 Peaxi162Scf01051g00145 Peaxi162Scf01052g00023 Peaxi162Scf01052g00213 Peaxi162Scf01053g00039 Peaxi162Scf01054g00024 Peaxi162Scf01056g00030 Peaxi162Scf01056g00113 Peaxi162Scf01056g00119 Peaxi162Scf01056g00121 Peaxi162Scf01057g00002 Peaxi162Scf01058g00001
Peaxi162Scf01058g00012 Peaxi162Scf01058g00146 Peaxi162Scf01058g00152 Peaxi162Scf01058g00159 Peaxi162Scf01058g00167 Peaxi162Scf01060g00128 Peaxi162Scf01060g00132 Peaxi162Scf01060g00139 Peaxi162Scf01061g00134 Peaxi162Scf01062g00217 Peaxi162Scf01063g00114 Peaxi162Scf01063g00224 Peaxi162Scf01063g00225 Peaxi162Scf01064g00001 Peaxi162Scf01064g00013 Peaxi162Scf01064g00021 Peaxi162Scf01064g00026 Peaxi162Scf01064g00253 Peaxi162Scf01064g00257 Peaxi162Scf01064t00021 Peaxi162Scf01066g00002 Peaxi162Scf01066g00015 Peaxi162Scf01067g00023 Peaxi162Scf01067g00025 Peaxi162Scf01067g00032
Peaxi162Scf01067g00112 Peaxi162Scf01067g00113 Peaxi162Scf01068g00314 Peaxi162Scf01068g00316 Peaxi162Scf01069g00012 Peaxi162Scf01070g00226 Peaxi162Scf01070g00227 Peaxi162Scf01071g00011 Peaxi162Scf01071g00046 Peaxi162Scf01072g00049 Peaxi162Scf01073g00003 Peaxi162Scf01073g00009 Peaxi162Scf01073g00030 Peaxi162Scf01073g00115 Peaxi162Scf01075g00007 Peaxi162Scf01077g00001 Peaxi162Scf01078g00001 Peaxi162Scf01078t00021 Peaxi162Scf01079g00214 Peaxi162Scf01081g00020 Peaxi162Scf01086g00023 Peaxi162Scf01086g00127 Peaxi162Scf01086g00140 Peaxi162Scf01086g00141 Peaxi162Scf01086g00153
Peaxi162Scf01086t00001 Peaxi162Scf01087g00122 Peaxi162Scf01090g00011 Peaxi162Scf01090g00012 Peaxi162Scf01090g00122 Peaxi162Scf01090g00123 Peaxi162Scf01090g00130 Peaxi162Scf01091g00018 Peaxi162Scf01093g00117 Peaxi162Scf01094g00002 Peaxi162Scf01097g00014 Peaxi162Scf01097g00213 Peaxi162Scf01097g00310 Peaxi162Scf01097g00312 Peaxi162Scf01097g00415 Peaxi162Scf01098g00001 Peaxi162Scf01098g00011 Peaxi162Scf01099g00324 Peaxi162Scf01101g00016 Peaxi162Scf01102g00005 Peaxi162Scf01102g00015 Peaxi162Scf01105t00001 Peaxi162Scf01106g00007 Peaxi162Scf01107g00003 Peaxi162Scf01108g00213
Peaxi162Scf01108g00329 Peaxi162Scf01108g00332 Peaxi162Scf01109g00003 Peaxi162Scf01110g00012 Peaxi162Scf01110g00217 Peaxi162Scf01112g00131 Peaxi162Scf01112g00134 Peaxi162Scf01112g00136 Peaxi162Scf01113g00005 Peaxi162Scf01113g00011 Peaxi162Scf01113g00013 Peaxi162Scf01113g00014 Peaxi162Scf01114g00115 Peaxi162Scf01114g00116 Peaxi162Scf01115g00013 Peaxi162Scf01115g00115 Peaxi162Scf01116g00011 Peaxi162Scf01121g00112 Peaxi162Scf01123g00018 Peaxi162Scf01123g00232 Peaxi162Scf01124g00121 Peaxi162Scf01125g00111 Peaxi162Scf01128g00001 Peaxi162Scf01130g00016 Peaxi162Scf01131g00007
Peaxi162Scf01131g00013 Peaxi162Scf01131g00014 Peaxi162Scf01132g00039 Peaxi162Scf01132g00127 Peaxi162Scf01132g00135 Peaxi162Scf01132g00138 Peaxi162Scf01132g00141 Peaxi162Scf01132g00318 Peaxi162Scf01132g00319 Peaxi162Scf01132g00339 Peaxi162Scf01133g00014 Peaxi162Scf01139g00005 Peaxi162Scf01141g00013 Peaxi162Scf01141g00031 Peaxi162Scf01141g00125 Peaxi162Scf01141g00126 Peaxi162Scf01142g00028 Peaxi162Scf01147g00014 Peaxi162Scf01149g00017 Peaxi162Scf01149g00034 Peaxi162Scf01149g00318 Peaxi162Scf01149g00325 Peaxi162Scf01149g10016 Peaxi162Scf01150g00021 Peaxi162Scf01156g00005
Peaxi162Scf01156g00314 Peaxi162Scf01157g00006 Peaxi162Scf01157g00011 Peaxi162Scf01158g00042 Peaxi162Scf01158g00312 Peaxi162Scf01158t00031 Peaxi162Scf01159g00226 Peaxi162Scf01159g00229 Peaxi162Scf01160g00001 Peaxi162Scf01160g00022 Peaxi162Scf01160g00149 Peaxi162Scf01161g00120 Peaxi162Scf01161g00121 Peaxi162Scf01161g00326 Peaxi162Scf01161g00328 Peaxi162Scf01163g00012 Peaxi162Scf01163g00021 Peaxi162Scf01163g00121 Peaxi162Scf01164g00006 Peaxi162Scf01164g00021 Peaxi162Scf01164g00027 Peaxi162Scf01164g00128 Peaxi162Scf01165g00022 Peaxi162Scf01165g00217 Peaxi162Scf01167g00016
Peaxi162Scf01167g00120 Peaxi162Scf01168g00111 Peaxi162Scf01168g00117 Peaxi162Scf01169g00016 Peaxi162Scf01169g00017 Peaxi162Scf01169g00018 Peaxi162Scf01172g00012 Peaxi162Scf01172g00038 Peaxi162Scf01174g00006 Peaxi162Scf01175g00019 Peaxi162Scf01176g00145 Peaxi162Scf01178g00015 Peaxi162Scf01178g00016 Peaxi162Scf01178g00017 Peaxi162Scf01178g00116 Peaxi162Scf01181g00016 Peaxi162Scf01181g00019 Peaxi162Scf01181g00022 Peaxi162Scf01183g00125 Peaxi162Scf01183g00136 Peaxi162Scf01183g00138 Peaxi162Scf01183g00139 Peaxi162Scf01184g00133 Peaxi162Scf01184g10017 Peaxi162Scf01185g00025
Peaxi162Scf01191g00004 Peaxi162Scf01192g00029 Peaxi162Scf01192g00318 Peaxi162Scf01194g00013 Peaxi162Scf01194g00132 Peaxi162Scf01194g00136 Peaxi162Scf01194g00137 Peaxi162Scf01194g00140 Peaxi162Scf01195g00116 Peaxi162Scf01196g00023 Peaxi162Scf01196t00021 Peaxi162Scf01200g00014 Peaxi162Scf01205g00038 Peaxi162Scf01205g00165 Peaxi162Scf01205g00169 Peaxi162Scf01205g00172 Peaxi162Scf01205g00177 Peaxi162Scf01205g00180 Peaxi162Scf01205g00183 Peaxi162Scf01206g00025 Peaxi162Scf01208g00142 Peaxi162Scf01209g00012 Peaxi162Scf01211g00015 Peaxi162Scf01211g00117 Peaxi162Scf01211g00132
Peaxi162Scf01211g00136 Peaxi162Scf01211g10016 Peaxi162Scf01213g00003 Peaxi162Scf01215g00003 Peaxi162Scf01215t00011 Peaxi162Scf01216g00003 Peaxi162Scf01216g00017 Peaxi162Scf01216g00047 Peaxi162Scf01216g00052 Peaxi162Scf01216g00054 Peaxi162Scf01216g00069 Peaxi162Scf01218g00005 Peaxi162Scf01221g00001 Peaxi162Scf01221g00029 Peaxi162Scf01221g00034 Peaxi162Scf01221g00042 Peaxi162Scf01223g00010 Peaxi162Scf01227g00007 Peaxi162Scf01227g00036 Peaxi162Scf01229g00021 Peaxi162Scf01229g00042 Peaxi162Scf01229g00411 Peaxi162Scf01231g00215 Peaxi162Scf01233g00007 Peaxi162Scf01238g00003
Peaxi162Scf01238g00010 Peaxi162Scf01238g00116 Peaxi162Scf01238g00220 Peaxi162Scf01238g00224 Peaxi162Scf01241g00014 Peaxi162Scf01242g00009 Peaxi162Scf01242g00022 Peaxi162Scf01242g00032 Peaxi162Scf01242g00033 Peaxi162Scf01242g00120 Peaxi162Scf01242g00143 Peaxi162Scf01243g00018 Peaxi162Scf01243g00019 Peaxi162Scf01246g00007 Peaxi162Scf01248g00213 Peaxi162Scf01248g00318 Peaxi162Scf01251g00013 Peaxi162Scf01254g00029 Peaxi162Scf01256g00012 Peaxi162Scf01256g00224 Peaxi162Scf01257g00026 Peaxi162Scf01260g00117 Peaxi162Scf01261g00138 Peaxi162Scf01265g00123 Peaxi162Scf01269g00015
Peaxi162Scf01269g00016 Peaxi162Scf01270g00127 Peaxi162Scf01276g00039 Peaxi162Scf01277g00009 Peaxi162Scf01279g00022 Peaxi162Scf01279g00027 Peaxi162Scf01284g00019 Peaxi162Scf01284g00022 Peaxi162Scf01286g00001 Peaxi162Scf01286g00122 Peaxi162Scf01286g00127 Peaxi162Scf01290g00012 Peaxi162Scf01290g00017 Peaxi162Scf01290g00019 Peaxi162Scf01290g00223 Peaxi162Scf01290g00244 Peaxi162Scf01290g00247 Peaxi162Scf01290g00250 Peaxi162Scf01290g00252 Peaxi162Scf01294g00025 Peaxi162Scf01294g00037 Peaxi162Scf01294g00115 Peaxi162Scf01294g00224 Peaxi162Scf01294g00318 Peaxi162Scf01298g00002
Peaxi162Scf01302g00024 Peaxi162Scf01302g00029 Peaxi162Scf01302g00033 Peaxi162Scf01302g00034 Peaxi162Scf01302g00041 Peaxi162Scf01302g00045 Peaxi162Scf01305g00027 Peaxi162Scf01305g00030 Peaxi162Scf01309g00008 Peaxi162Scf01310g00028 Peaxi162Scf01310g00029 Peaxi162Scf01311g00024 Peaxi162Scf01311g00123 Peaxi162Scf01312g00003 Peaxi162Scf01312g00019 Peaxi162Scf01312g00064 Peaxi162Scf01312g00070 Peaxi162Scf01313g00026 Peaxi162Scf01313g00119 Peaxi162Scf01313g00230 Peaxi162Scf01313g10029 Peaxi162Scf01316g00017 Peaxi162Scf01317g00008 Peaxi162Scf01318g00001 Peaxi162Scf01320g00002
Peaxi162Scf01323g00001 Peaxi162Scf01327g00022 Peaxi162Scf01327g00121 Peaxi162Scf01327g00135 Peaxi162Scf01327g00136 Peaxi162Scf01329g00020 Peaxi162Scf01333g00016 Peaxi162Scf01333g00110 Peaxi162Scf01333g00113 Peaxi162Scf01333g00145 Peaxi162Scf01333g10014 Peaxi162Scf01336g00020 Peaxi162Scf01336g00029 Peaxi162Scf01338g00001 Peaxi162Scf01340g00024 Peaxi162Scf01340g00219 Peaxi162Scf01343g00004 Peaxi162Scf01343g00110 Peaxi162Scf01343g00111 Peaxi162Scf01343t00011 Peaxi162Scf01346g00003 Peaxi162Scf01346g00018 Peaxi162Scf01346t00021 Peaxi162Scf01347g00012 Peaxi162Scf01347g00135
Peaxi162Scf01350g00018 Peaxi162Scf01350g00019 Peaxi162Scf01350g00122 Peaxi162Scf01352g00002 Peaxi162Scf01356g00004 Peaxi162Scf01363g00033 Peaxi162Scf01366g00022 Peaxi162Scf01372g00001 Peaxi162Scf01372g00033 Peaxi162Scf01372g00045 Peaxi162Scf01372g00049 Peaxi162Scf01375g00012 Peaxi162Scf01376g00014 Peaxi162Scf01378g00115 Peaxi162Scf01385g00030 Peaxi162Scf01385g00031 Peaxi162Scf01385t00001 Peaxi162Scf01388g00014 Peaxi162Scf01392g00009 Peaxi162Scf01393g00017 Peaxi162Scf01400g00022 Peaxi162Scf01411g00005 Peaxi162Scf01414g00011 Peaxi162Scf01414g00014 Peaxi162Scf01416g00013
Peaxi162Scf01416g00120 Peaxi162Scf01419g00003 Peaxi162Scf01419g00004 Peaxi162Scf01419g00112 Peaxi162Scf01419g00123 Peaxi162Scf01424g00014 Peaxi162Scf01426g00019 Peaxi162Scf01434g00014 Peaxi162Scf01434g00015 Peaxi162Scf01434g00017 Peaxi162Scf01439g00001 Peaxi162Scf01444g00003 Peaxi162Scf01446g00025 Peaxi162Scf01447g00005 Peaxi162Scf01447g00022 Peaxi162Scf01455g00015 Peaxi162Scf01462g00001 Peaxi162Scf01464g00006 Peaxi162Scf01464g00024 Peaxi162Scf01473g00127 Peaxi162Scf01479g00013 Peaxi162Scf01481g00038 Peaxi162Scf01482g00010 Peaxi162Scf01487g00006 Peaxi162Scf01492g00002
Peaxi162Scf01503g00017 Peaxi162Scf01503g00020 Peaxi162Scf01503g00021 Peaxi162Scf01504g00001 Peaxi162Scf01509g00013 Peaxi162Scf01514g00005 Peaxi162Scf01514g00020 Peaxi162Scf01514g00022 Peaxi162Scf01514g00031 Peaxi162Scf01514g00034 Peaxi162Scf01517g00130 Peaxi162Scf01517g00132 Peaxi162Scf01520t00001 Peaxi162Scf01525g00001 Peaxi162Scf01530g00004 Peaxi162Scf01530g00032 Peaxi162Scf01530g00041 Peaxi162Scf01530g00048 Peaxi162Scf01533g00007 Peaxi162Scf01539g00004 Peaxi162Scf01542g00010 Peaxi162Scf01542g00011 Peaxi162Scf01544g00020 Peaxi162Scf01558g00012 Peaxi162Scf01562g00004
Peaxi162Scf01567g00009 Peaxi162Scf01569g00002 Peaxi162Scf01569g00009 Peaxi162Scf01571g00010 Peaxi162Scf01571g00011 Peaxi162Scf01571g00012 Peaxi162Scf01574g00007 Peaxi162Scf01578g00018 Peaxi162Scf01578g00019 Peaxi162Scf01600g00016 Peaxi162Scf01604g00008 Peaxi162Scf01604g00117 Peaxi162Scf01619g00009 Peaxi162Scf01623g00014 Peaxi162Scf01623g00017 Peaxi162Scf01626g00002 Peaxi162Scf01629g00003 Peaxi162Scf01636g00023 Peaxi162Scf01642g00002 Peaxi162Scf01644g00002 Peaxi162Scf01650g00057 Peaxi162Scf01662g00005 Peaxi162Scf01662g00008 Peaxi162Scf01662g00013 Peaxi162Scf01662g00115
Peaxi162Scf01667g00006 Peaxi162Scf01667g00007 Peaxi162Scf01667g00009 Peaxi162Scf01677g00006 Peaxi162Scf01691t00001 Peaxi162Scf01694g00015 Peaxi162Scf01694g00018 Peaxi162Scf01694g00020 Peaxi162Scf01708g00004 Peaxi162Scf01713g00017 Peaxi162Scf01716g00006 Peaxi162Scf01719g00012 Peaxi162Scf01719t00001 Peaxi162Scf01735g00010 Peaxi162Scf01736g00001 Peaxi162Scf01749g00002 Peaxi162Scf01759g00005 Peaxi162Scf01803g00004 Peaxi162Scf01809g00001 Peaxi162Scf01821g00020 Peaxi162Scf01826g00013 Peaxi162Scf01838g00003 Peaxi162Scf01876g00003 Peaxi162Scf01896g00001 Peaxi162Scf01896g00003
Peaxi162Scf02002g00013 Peaxi162Scf02014g00001 Peaxi162Scf02035g00005 Peaxi162Scf02035g00031 Peaxi162Scf02095t00001 Peaxi162Scf02097g00017 Peaxi162Scf02097g00023 Peaxi162Scf02098t00001 Peaxi162Scf02108g00011 Peaxi162Scf02113g00015 Peaxi162Scf02113g00020 Peaxi162Scf02118g00003 Peaxi162Scf02133g00014 Peaxi162Scf02133g00016 Peaxi162Scf02133t00002 Peaxi162Scf02135g00002 Peaxi162Scf02135g00022 Peaxi162Scf02148g00023 Peaxi162Scf02148t00022 Peaxi162Scf02201g00002 Peaxi162Scf02228g00005 Peaxi162Scf02538g00005 Peaxi162Scf02614g00004 Peaxi162Scf02754g00013 Peaxi162Scf03057g00005
Peaxi162Scf03258g00007 Peaxi162Scf03294g00014 Peaxi162Scf03301g00014 Peaxi162Scf03304t00002 Peaxi162Scf03375g00003 Peaxi162Scf03377g00003 Peaxi162Scf03393g00010 Peaxi162Scf03439t00001 Peaxi162Scf03529g00006 Peaxi162Scf03603g00001 Peaxi162Scf03634g00002 Peaxi162Scf03768g00001 Peaxi162Scf03779g00017 Peaxi162Scf03779g00021 Peaxi162Scf03841g00002 Peaxi162Scf03898g00003 Peaxi162Scf04010g00001 Peaxi162Scf04040g00005 Peaxi162Scf08173g00001 Peaxi162Scf10385g00003 Peaxi162Scf12724g00014 Peaxi162Scf16582g00001 Peaxi162Scf28863g00002 Peaxi162Scf29894g00004 Peaxi162Scf36127g00005
Peaxi162Scf41243g00005 Peaxi162Scf41696g00002 Peaxi162Scf47975g00001 Peaxi162Scf48727g00001 Peaxi162Scf48856t00001 Peaxi162Scf51050g00002 Peaxi162Scf57094g00002 Peaxi162Scf61004g00001 Peaxi162Scf65262g00002 Peaxi162Scf69669g00006 Peaxi162Scf71174g00002 Peaxi162Scf74350g00001 Peaxi162Scf74945g00001 Peaxi162Scf75650g00004
